Organism: Rothia aeria F0474. Proteins placed by automatic annotation (unreviewed entries).

Member: beta-ketoacyl-[acyl-carrier-protein] synthase I (EC 2.3.1.41); beta-ketoacyl-[acyl-carrier-protein] synthase II (EC 2.3.1.179). Genes: fabF (HMPREF1324_1183, I0UTZ4)
  a fatty acyl-[ACP] + malonyl-[ACP] + H(+) = a 3-oxoacyl-[ACP] + holo-[ACP] + CO2 [RHEA:22836]
  (9Z)-hexadecenoyl-[ACP] + malonyl-[ACP] + H(+) = 3-oxo-(11Z)-octadecenoyl-[ACP] + holo-[ACP] + CO2 [RHEA:55040]
Other members. Genes: acpP (HMPREF1324_1182, I0UTW7)

Pathway: fatty acid biosynthesis (lipid metabolism) in Rothia aeria F0474.
